Glutathione metabolism - Acidovorax carolinensis NA2
KEGG pathway acid00480
Organism: Acidovorax carolinensis NA2 (Prokaryotes > Bacteria > Betaproteobacteria > Acidovorax)
The steps and any description are KEGG's general ones. This genome's genes are matched to them by orthology.
Class: Metabolism > Metabolism of other amino acids

## Glutathione biosynthesis, glutamate => glutathione (module M00118, complete in this genome)
1) L-Glutamate => gamma-L-Glutamyl-L-cysteine. ATP + L-Glutamate + L-Cysteine <=> ADP + Orthophosphate + gamma-L-Glutamyl-L-cysteine (R00894, EC 6.3.2.2). Catalysed by glutamate---cysteine ligase: CBP33_06410, CBP33_17570; glutamate---cysteine ligase / carboxylate-amine ligase: CBP33_17345.
2) gamma-L-Glutamyl-L-cysteine => Glutathione. ATP + gamma-L-Glutamyl-L-cysteine + Glycine <=> ADP + Orthophosphate + Glutathione (R00497, EC 6.3.2.3). Catalysed by glutathione synthase: CBP33_17545.

## Further reactions
* 5-Oxoproline => L-Glutamate. ATP + 5-Oxoproline + 2 H2O <=> ADP + Orthophosphate + L-Glutamate (R00251, EC 3.5.2.9). Catalysed by 5-oxoprolinase (ATP-hydrolysing): CBP33_08240; 5-oxoprolinase (ATP-hydrolysing) subunit A: CBP33_10230.
* Glutathione => Glutathione disulfide. Hydrogen peroxide + 2 Glutathione <=> Glutathione disulfide + 2 H2O (R00274, EC 1.11.1.9). Catalysed by glutathione peroxidase: CBP33_00895, CBP33_18315.
* Glutathione => Cys-Gly + L-Glutamate. Glutathione + H2O <=> Cys-Gly + L-Glutamate (R00494, EC 3.4.19.13). Catalysed by gamma-glutamyltranspeptidase / glutathione hydrolase: CBP33_12895, CBP33_16320.
* Cys-Gly => Glycine + L-Cysteine. Cys-Gly + H2O <=> L-Cysteine + Glycine (R00899, EC 3.4.11.1, 3.4.11.2). Catalysed by leucyl aminopeptidase: CBP33_09365; aminopeptidase N: CBP33_11900.
* Glutathione + L-Amino acid => (5-L-Glutamyl)-L-amino acid + Cys-Gly. Glutathione + L-Amino acid <=> Cys-Gly + (5-L-Glutamyl)-L-amino acid (R01262, EC 2.3.2.2). Catalysed by gamma-glutamyltranspeptidase / glutathione hydrolase: CBP33_12895, CBP33_16320.
* RX + Glutathione => R-S-Glutathione. RX + Glutathione <=> Halide + R-S-Glutathione (R03522, EC 2.5.1.18). Catalysed by glutathione S-transferase: CBP33_00935, CBP33_02430, CBP33_05335, CBP33_10805, CBP33_14040, CBP33_16190, CBP33_16610.
* R-S-Glutathione => R-S-Cysteinylglycine + L-Glutamate. R-S-Glutathione + H2O <=> R-S-Cysteinylglycine + L-Glutamate (R03916, EC 2.3.2.2). Catalysed by gamma-glutamyltranspeptidase / glutathione hydrolase: CBP33_12895, CBP33_16320.
* R-S-Cysteinylglycine => S-Substituted L-cysteine + Glycine. R-S-Cysteinylglycine + H2O <=> S-Substituted L-cysteine + Glycine (R04951, EC 3.4.11.1, 3.4.11.2). Catalysed by leucyl aminopeptidase: CBP33_09365; aminopeptidase N: CBP33_11900.
* Glutathione <=> Cys-Gly + 5-Oxoproline (R11861, EC 4.3.2.7). Catalysed by glutathione-specific gamma-glutamylcyclotransferase: CBP33_00100, CBP33_09845.
* Glutathione => Glutathione disulfide. 2 Glutathione + ROOH <=> Glutathione disulfide + H2O + ROH (R12578, EC 1.11.1.27). Catalysed by glutaredoxin/glutathione-dependent peroxiredoxin: CBP33_01400.
* NADP+ => NADPH. Isocitrate + NADP+ <=> 2-Oxoglutarate + CO2 + NADPH + H+ (R00267, EC 1.1.1.42). Catalysed by isocitrate dehydrogenase: CBP33_09450, CBP33_09455.
* NADP+ => NADPH. beta-D-Glucose 6-phosphate + NADP+ <=> D-Glucono-1,5-lactone 6-phosphate + NADPH + H+ (R02736, EC 1.1.1.363, 1.1.1.49). Catalysed by glucose-6-phosphate 1-dehydrogenase: CBP33_03275.
* Putrescine => Spermidine. S-Adenosylmethioninamine + Putrescine <=> 5'-Methylthioadenosine + Spermidine (R01920, EC 2.5.1.16). Catalysed by spermidine synthase: CBP33_16345, CBP33_18100.
* Cadaverine => Aminopropylcadaverine. S-Adenosylmethioninamine + Cadaverine <=> 5'-Methylthioadenosine + Aminopropylcadaverine (R08359, EC 2.5.1.16). Catalysed by spermidine synthase: CBP33_16345, CBP33_18100.

## Modules complete in this genome
* Glutathione biosynthesis, glutamate => glutathione (M00118)
